L-phenylalanine biosynthesis in Sulfurovum lithotrophicum

Class: Amino-acid biosynthesis. Proteins placed by automatic annotation (unreviewed entries).

Sub-pathway: phenylpyruvate from prephenate
Step 1 of 1: prephenate dehydratase (EC 4.2.1.51); chorismate mutase (EC 5.4.99.5). Genes: YH65_01885 (A0A7U4RPX9)
  prephenate + H(+) = 3-phenylpyruvate + CO2 + H2O [RHEA:21648]
  chorismate = prephenate [RHEA:13897]
